AGORA2 Neisseria bacilliformis ATCC BAA 1200, a genome-scale metabolic model of Neisseria bacilliformis ATCC BAA 1200: subsystems with one or two reactions
Reactions are grouped by the subsystem they have in other AGORA2 strains.

Purine catabolism
1. 5aizc decarboxylase, EC 4.1.1.21
   5-amino-1-(5-phospho-D-ribosyl)imidazole-4-carboxylate + proton -> 5-amino-1-(5-phospho-D-ribosyl)imidazole + Carbon dioxide  (cytoplasm)
   Genes: (HMPREF9123_RS03570 and HMPREF9123_RS09290) or HMPREF9123_RS09290 or HMPREF9123_RS03570
2. Xanthine phosphoribosyltransferase, reversible, EC 2.4.2.22, 2.4.2.8
   Diphosphate + Xanthosine 5-phosphate <-> 5-Phospho-alpha-D-ribose 1-diphosphate + Xanthine  (cytoplasm)
   Genes: HMPREF9123_RS00795

Pentose and glucuronate interconversions
1. arabinose-5-phosphate isomerase, EC 5.3.1.13
   D-ribulose 5-phosphate(2-) <-> D-Arabinose 5-phosphate  (cytoplasm)
   Genes: HMPREF9123_RS03545

Fatty acid oxidation
1. Acetyl Coenzyme A Acp Transacylase, EC 2.3.1.38
   acyl carrier protein + Acetyl-CoA <-> Acetyl-ACP + Coenzyme A  (cytoplasm)
   Genes: HMPREF9123_RS00785 and HMPREF9123_RS01795
2. Malonyl Coenzyme A-Acp Transacylase, EC 2.3.1.85
   acyl carrier protein + Malonyl-CoA <-> Coenzyme A + Malonyl-[acyl-carrier protein]  (cytoplasm)
   Genes: HMPREF9123_RS00775

Nucleotide salvage pathway
1. Adenine Phosphoribosyltransferase, EC 2.4.2.7, 2.4.2.8
   Adenine + 5-Phospho-alpha-D-ribose 1-diphosphate -> AMP + Diphosphate  (cytoplasm)
   Genes: HMPREF9123_RS09960
2. uracil phosphoribosyltransferase, EC 2.4.2.9
   5-Phospho-alpha-D-ribose 1-diphosphate + uracil -> Diphosphate + UMP  (cytoplasm)
   Genes: HMPREF9123_RS10030 and unknown gene

Benzoate degradation
1. 4-carboxymuconolactone decarboxylase, EC 4.1.1.44
   2-Carboxy-2,5-dihydro-5-oxofuran-2-acetate + proton -> 5-Oxo-4,5-dihydrofuran-2-acetate + Carbon dioxide  (cytoplasm)
   Genes: HMPREF9123_RS03575 or HMPREF9123_RS03780

Pyrimidine catabolism
1. DUTP Diphosphatase, EC 3.6.1.-, 3.6.1.23, 3.6.1.9
   dUTP + Water -> dUMP + proton + Diphosphate  (cytoplasm)
   Genes: HMPREF9123_RS09045
2. 5-Nucleotidase (dUMP), EC 3.1.3.5, 3.1.3.89
   dUMP + Water -> Deoxyuridine + hydrogenphosphate  (cytoplasm)
   Genes: HMPREF9123_RS03635

Nucleotide sugar metabolism
1. Glucose-1-Phosphate Thymidylyltransferase, EC 2.7.7.24
   dTTP + D-Glucose 1-phosphate + proton -> dTDP-glucose(2-) + Diphosphate  (cytoplasm)
   Genes: HMPREF9123_RS05415
2. DTDPglucose 4, 6-Dehydratase, EC 4.2.1.46
   dTDP-glucose(2-) -> dTDP-4-dehydro-6-deoxy-alpha-D-glucose(2-) + Water  (cytoplasm)
   Genes: HMPREF9123_RS05425

Galactose metabolism
1. UTP-Glucose-1-Phosphate Uridylyltransferase, EC 2.7.7.9
   D-Glucose 1-phosphate + proton + UTP <-> Diphosphate + UDPglucose  (cytoplasm)
   Genes: HMPREF9123_RS09690

tRNA Charging
1. glutamyl-tRNA reductase, EC 1.2.1.70
   L-Glutamyl-tRNA(Glu) + proton + Nicotinamide adenine dinucleotide phosphate - reduced -> L-Glutamate 1-semialdehyde + Nicotinamide adenine dinucleotide phosphate + tRNA (Glu)  (cytoplasm)
   Genes: HMPREF9123_RS08100
2. Glutamyl-tRNA synthetase, EC 6.1.1.17
   ATP + L-glutamate + tRNA (Glu) -> AMP + L-Glutamyl-tRNA(Glu) + Diphosphate  (cytoplasm)
   Genes: HMPREF9123_RS01920

Miscellaneous
1. Carboxylic Acid Dissociation, EC 4.2.1.1
   Carbon dioxide + Water <-> proton + Bicarbonate  (cytoplasm)
   Genes: HMPREF9123_RS02420 or HMPREF9123_RS01290

Biosynthesis of siderophore group nonribosomal peptides
1. isochorismatase, EC 3.3.2.1
   Water + Isochorismate -> 2,3-Dihydro-2,3-dihydroxybenzoate + Pyruvate  (cytoplasm)
   Genes: HMPREF9123_RS01995

Nitrogen metabolism
1. Nitrous-oxide:(acceptor) oxidoreductase (NO-forming), periplasmatic
   Menaquinol 8 [cytoplasm] + 2 Nitric oxide [periplasm] <-> Water [periplasm] + Menaquinone 8 [cytoplasm] + Nitrous oxide [periplasm]
2. Reduced azurin oxygen oxidoreductase
   Water + Nitric oxide + Oxidized azurin <-> 2 proton + Nitrite + Reduced azurin  (cytoplasm)
   Genes: HMPREF9123_RS08960

Oxidative phosphorylation
1. Inorganic Diphosphatase, EC 3.6.1.1
   Water + Diphosphate -> proton + 2 hydrogenphosphate  (cytoplasm)
   Genes: HMPREF9123_RS02580

Others
1. NADPH protein-disulfide oxidoreductase
   Nicotinamide adenine dinucleotide phosphate + Protein dithiol <-> proton + Nicotinamide adenine dinucleotide phosphate - reduced + Protein disulfide  (cytoplasm)
   Genes: HMPREF9123_RS05215
2. Peptide-methionine thioredoxin-disulfide S-oxidoreductase
   Water + Peptide-L-methionine + Oxidized thioredoxin <-> Peptide-L-methionine (R)-S-oxide + Reduced thioredoxin  (cytoplasm)
   Genes: HMPREF9123_RS01140

ROS detoxification
1. Superoxide Dismutase, EC 1.15.1.1
   2 proton + 2 superoxide -> Hydrogen peroxide + O2  (cytoplasm)
   Genes: HMPREF9123_RS06725
2. hydrogen peroxide reductase (thioredoxin), EC 1.11.1.7
   Hydrogen peroxide + Reduced thioredoxin -> 2 Water + Oxidized thioredoxin  (cytoplasm)
   Genes: HMPREF9123_RS07690

Unassigned
1. Isocitrate:NADP+ Oxidoreductase (Decarboxylating) Ec:1.1.1.42
   Isocitrate + Nicotinamide adenine dinucleotide phosphate <-> oxalatosuccinate(3-) + proton + Nicotinamide adenine dinucleotide phosphate - reduced  (cytoplasm)
   Genes: HMPREF9123_RS06595
2. Oxalosuccinate:NADP+ Oxidoreductase (Decarboxylating) Ec:1.1.1.42
   oxalatosuccinate(3-) + proton -> 2-Oxoglutarate + Carbon dioxide  (cytoplasm)
   Genes: HMPREF9123_RS06595